vitamin E biosynthesis (tocotrienols)

Organism: Manihot esculenta
Source: CassavaCyc enzyme list, placed on PMN pathways by enzyme name (computationally predicted pathway/genome database)

Identifier: PWY-7436
Synonyms: tocotrienol biosynthesis
Pathway class: Quinol and Quinone Biosynthesis; Vitamin Biosynthesis
Linked pathways: geranylgeranyl diphosphate -> geranylgeranyl diphosphate biosynthesis; homogentisate -> L-phenylalanine biosynthesis III (cytosolic, plants) -> 4-hydroxyphenylpyruvate biosynthesis
Evidence in the reference record: experimental
References: PMID 8827691, 23733887, 12897790, 8464850, 21223386, 22763462, 18810749, 17110122, 526275

Summary (from the reference record of this pathway):
The term vitamin E (tocochromenols) is a collective term for the eight forms of tocotrienols and tocopherols, each existing as α, β, γ, and δ species. Structurally tocotrienols and tocopherols differ only in the degree of unsaturation of their side-chain. The tocotrienol chain comprises three trans-double bonds, whereas the tocopherol chain is fully saturated. In addition, the α, β, γ, and δ species of both compound groups vary in the methylation pattern of the chromanol ring [PMID 12897790]. The tocotrienols are mostly found in monocots and a few dicots [PMID 17110122] whereas tocopherols are wider spread in the plant kingdom and dominate in the dicots [PMID 8827691]. Tocotrienols are known as potent antioxidant and because of that have been appreciated for their nutritive value in human food and animal fodder [PMID 8464850]. Moreover, health-promoting assets of tocotrienols such as anticancer properties [PMID 22095072] made this compound group commercially interesting as nutraceuticals. The biosynthetic pathway of tocotrienols (this pathway) only differs in one step from the biosynthesis of tocopherols (see vitamin E biosynthesis (tocopherols)). The first committed step of the pathway catalyzed by the homogentisate geranylgeranyl transferase (HGGT) is characterized by the high acceptance of geranylgeranyl diphosphate over the similar phytyl diphosphate which leads the way into tocopherol biosynthesis [PMID 12897790, 21223386]. All other enzymes after this step, i.e. tocopherol cyclases [PMID 18810749, 23733887] and tocopherol methyltransferases [PMID 22763462] can work with either one of the precursors and produce either tocotrienols, tocopherols or a mixture of both. This could also be demonstrated by introducing barley HGGT to species which do not produce tocotrienols, e.g. Arabidopsis, corn and tobacco. As a result of the transformation the transgenic plants produced predominantly tocotrienols and enhanced the overall production of vitamin E in those species [PMID 12897790, 21223386, 18810749, 526275].

Steps:
1. geranylgeranyl diphosphate + homogentisate + H+ => diphosphate + 2-methyl-6-geranylgeranyl-1,4-benzoquinol + CO2 (EC 2.5.1.116; RXN-14929)
   enzyme: homogentisate geranylgeranyl transferase, encoded by Manes.16G126800
2. 2-methyl-6-geranylgeranyl-1,4-benzoquinol => δ-tocotrienol (EC 5.5.1.24; RXN-14921)
   enzyme: delta-tocotrienol cyclase, encoded by Manes.16G072000
3. S-adenosyl-L-methionine + δ-tocotrienol => S-adenosyl-L-homocysteine + β-tocotrienol + H+ (EC 2.1.1.95; RXN-14919)
   enzyme: delta-tocotrienol methyltransferase, encoded by Manes.08G160400, Manes.14G077500
4. S-adenosyl-L-methionine + 2-methyl-6-geranylgeranyl-1,4-benzoquinol => S-adenosyl-L-homocysteine + 2,3-dimethyl-6-geranylgeranyl-1,4-benzoquinol + H+ (EC 2.1.1.295; RXN-14917)
   enzyme: 2-methyl-6-geranylgeranyl-1,4-benzoquinol methyltransferase, encoded by Manes.05G082400, Manes.01G203300, Manes.15G033900
   follows step 1
5. 2,3-dimethyl-6-geranylgeranyl-1,4-benzoquinol => γ-tocotrienol (EC 5.5.1.24; RXN-14922)
   enzyme: gamma-tocotrienol cyclase, encoded by Manes.16G072000
6. S-adenosyl-L-methionine + γ-tocotrienol => S-adenosyl-L-homocysteine + α-tocotrienol + H+ (EC 2.1.1.95; RXN-14918)
   enzyme: gamma-tocotrienol methyltransferase, encoded by Manes.08G160400, Manes.14G077500

Genes (7): Manes.16G126800, Manes.16G072000, Manes.08G160400, Manes.14G077500, Manes.05G082400, Manes.01G203300, Manes.15G033900
